Organism: Ostreococcus lucimarinus
Source: MapMan bin assignment (Mercator4 X4, Ensembl Plants 39)

Oxidoreductase acting on CH-OH group of donor (17):
OSTLU_13349, OSTLU_13795, OSTLU_13848, OSTLU_28620, OSTLU_28670, OSTLU_29641, OSTLU_31319, OSTLU_32508, OSTLU_34089, OSTLU_37603, OSTLU_39945, OSTLU_41988, OSTLU_47417, OSTLU_48780, OSTLU_87094, OSTLU_88990, OSTLU_89854

2 oxidoreductase acting on aldehyde or oxo group of donor (2):
OSTLU_16034, OSTLU_35855

3 oxidoreductase acting on CH-CH group of donor (6):
OSTLU_45262 OSTLU_36653 OSTLU_12783 OSTLU_41633 OSTLU_4811 OSTLU_26674

5 oxidoreductase acting on CH-NH group of donor (1):
- OSTLU_31222 (hypothetical protein)

6 oxidoreductase acting on NADH or NADPH (2):
OSTLU_38305, OSTLU_44507

8 oxidoreductase acting on sulfur group of donor (5):
- OSTLU_92613 (hypothetical protein)
- OSTLU_43507 (hypothetical protein)
- OSTLU_10418 (predicted protein)
- OSTLU_92885 (hypothetical protein)
- OSTLU_34811 (predicted protein)

11 oxidoreductase acting on peroxide as acceptor (1):
OSTLU_28213

14 oxidoreductase acting on paired donor with incorporation or reduction of molecular oxygen (14):
OSTLU_17574, OSTLU_18007, OSTLU_1824, OSTLU_18900, OSTLU_29177, OSTLU_30690, OSTLU_31624, OSTLU_32745, OSTLU_36774, OSTLU_39543, OSTLU_42499, OSTLU_47300, OSTLU_51291, OSTLU_8826

18 oxidoreductase acting on iron-sulfur protein as donor (1):
OSTLU_28333

MapMan bin: Enzyme classification > EC_1 oxidoreductases
Identifier: 50.1
Parent bin: Enzyme classification
Child terms with annotated genes: Enzyme classification > EC_1 oxidoreductases > EC_1 > 1 oxidoreductase acting on CH-OH group of donor (17); Enzyme classification > EC_1 oxidoreductases > EC_1 > 2 oxidoreductase acting on aldehyde or oxo group of donor (2); Enzyme classification > EC_1 oxidoreductases > EC_1 > 3 oxidoreductase acting on CH-CH group of donor (6); Enzyme classification > EC_1 oxidoreductases > EC_1 > 5 oxidoreductase acting on CH-NH group of donor (1); Enzyme classification > EC_1 oxidoreductases > EC_1 > 6 oxidoreductase acting on NADH or NADPH (2); Enzyme classification > EC_1 oxidoreductases > EC_1 > 8 oxidoreductase acting on sulfur group of donor (5); Enzyme classification > EC_1 oxidoreductases > EC_1 > 11 oxidoreductase acting on peroxide as acceptor (1); Enzyme classification > EC_1 oxidoreductases > EC_1 > 14 oxidoreductase acting on paired donor with incorporation or reduction of molecular oxygen (14); Enzyme classification > EC_1 oxidoreductases > EC_1 > 18 oxidoreductase acting on iron-sulfur protein as donor (1)
